Phospholipid metabolism in Psorophora albipes

Class: Lipid metabolism. Proteins placed by automatic annotation (unreviewed entries).

Other members. Genes: T1DES2
